A KEGG organism pathway
Organism: Phreatobacter cathodiphilus (Prokaryotes > Bacteria > Alphaproteobacteria > Phreatobacter)
Genes are placed on KEGG's reference pathway by orthology. The organism may not use every step.

Reaction sequence 1 (genes listed for only part of it):
Step 1: D-Glyceraldehyde 3-phosphate + Pyruvate <=> 1-Deoxy-D-xylulose 5-phosphate. Pyruvate + D-Glyceraldehyde 3-phosphate <=> 1-Deoxy-D-xylulose 5-phosphate + CO2 (R05636, EC 2.2.1.7). Catalysed by 1-deoxy-D-xylulose-5-phosphate synthase: C6569_01540.
Step 2: 1-Deoxy-D-xylulose 5-phosphate => 2-C-Methyl-D-erythritol 4-phosphate. 2-C-Methyl-D-erythritol 4-phosphate + NADP+ <=> 1-Deoxy-D-xylulose 5-phosphate + NADPH + H+ (R05688, EC 1.1.1.267). Catalysed by 1-deoxy-D-xylulose-5-phosphate reductoisomerase: C6569_07820.
Step 3: 2-C-Methyl-D-erythritol 4-phosphate => 4-(Cytidine 5'-diphospho)-2-C-methyl-D-erythritol. 2-C-Methyl-D-erythritol 4-phosphate + CTP <=> 4-(Cytidine 5'-diphospho)-2-C-methyl-D-erythritol + Diphosphate (R05633, EC 2.7.7.60). Catalysed by 2-C-methyl-D-erythritol 4-phosphate cytidylyltransferase / 2-C-methyl-D-erythritol 2,4-cyclodiphosphate synthase: ispDF (C6569_07640).
Step 4: 4-(Cytidine 5'-diphospho)-2-C-methyl-D-erythritol => 2-Phospho-4-(cytidine 5'-diphospho)-2-C-methyl-D-erythritol. 4-(Cytidine 5'-diphospho)-2-C-methyl-D-erythritol + ATP <=> 2-Phospho-4-(cytidine 5'-diphospho)-2-C-methyl-D-erythritol + ADP (R05634, EC 2.7.1.148). Catalysed by 4-diphosphocytidyl-2-C-methyl-D-erythritol kinase: C6569_11370.
Step 5: 2-Phospho-4-(cytidine 5'-diphospho)-2-C-methyl-D-erythritol => 2-C-Methyl-D-erythritol 2,4-cyclodiphosphate. 2-Phospho-4-(cytidine 5'-diphospho)-2-C-methyl-D-erythritol <=> 2-C-Methyl-D-erythritol 2,4-cyclodiphosphate + CMP (R05637, EC 4.6.1.12). Catalysed by 2-C-methyl-D-erythritol 4-phosphate cytidylyltransferase / 2-C-methyl-D-erythritol 2,4-cyclodiphosphate synthase: ispDF.
Step 6: 2-C-Methyl-D-erythritol 2,4-cyclodiphosphate => 1-Hydroxy-2-methyl-2-butenyl 4-diphosphate. 2-C-Methyl-D-erythritol 2,4-cyclodiphosphate + 2 Reduced ferredoxin <=> 1-Hydroxy-2-methyl-2-butenyl 4-diphosphate + H2O + 2 Oxidized ferredoxin (R08689, EC 1.17.7.1). Catalysed by (E)-4-hydroxy-3-methylbut-2-enyl-diphosphate synthase: ispG (C6569_20775). Alternatively: 1-Hydroxy-2-methyl-2-butenyl 4-diphosphate + H2O + Oxidized flavodoxin <=> 2-C-Methyl-D-erythritol 2,4-cyclodiphosphate + Reduced flavodoxin (R10859, EC 1.17.7.3). Catalysed by (E)-4-hydroxy-3-methylbut-2-enyl-diphosphate synthase: ispG.
Step 7: 1-Hydroxy-2-methyl-2-butenyl 4-diphosphate => Isopentenyl diphosphate. 1-Hydroxy-2-methyl-2-butenyl 4-diphosphate + 2 Reduced ferredoxin + 2 H+ <=> Isopentenyl diphosphate + 2 Oxidized ferredoxin + H2O (R05884, EC 1.17.7.4). Catalysed by 4-hydroxy-3-methylbut-2-en-1-yl diphosphate reductase: C6569_12055.
Step 8: Isopentenyl diphosphate <=> Dimethylallyl diphosphate. Reaction R01123. No gene is listed for this step.

Reaction sequence 2 (genes listed for only part of it):
Step 1: Dimethylallyl diphosphate + Isopentenyl diphosphate => Geranyl diphosphate. Dimethylallyl diphosphate + Isopentenyl diphosphate <=> Diphosphate + Geranyl diphosphate (R01658, EC 2.5.1.1). Catalysed by farnesyl diphosphate synthase: C6569_21280.
Step 2: Geranyl diphosphate + Isopentenyl diphosphate => trans,trans-Farnesyl diphosphate. Geranyl diphosphate + Isopentenyl diphosphate <=> Diphosphate + trans,trans-Farnesyl diphosphate (R02003, EC 2.5.1.10). Catalysed by farnesyl diphosphate synthase: C6569_21280.
Step 3: trans,trans-Farnesyl diphosphate + Isopentenyl diphosphate => Geranylgeranyl diphosphate. Reaction R02061. No gene is listed for this step.

Further reactions:
- Acetyl-CoA <=> Acetoacetyl-CoA. 2 Acetyl-CoA <=> CoA + Acetoacetyl-CoA (R00238, EC 2.3.1.16, 2.3.1.9). Catalysed by acetyl-CoA C-acetyltransferase: C6569_15465, C6569_17915, C6569_18215, C6569_19950, C6569_15245.
- (S)-3-Hydroxy-3-methylglutaryl-CoA <=> (R)-Mevalonate. (R)-Mevalonate + CoA + 2 NAD+ <=> (S)-3-Hydroxy-3-methylglutaryl-CoA + 2 NADH + 2 H+ (R02081, EC 1.1.1.88). Catalysed by hydroxymethylglutaryl-CoA reductase: C6569_04305.
- 1-Hydroxy-2-methyl-2-butenyl 4-diphosphate => Dimethylallyl diphosphate. Dimethylallyl diphosphate + 2 Oxidized ferredoxin + H2O <=> 1-Hydroxy-2-methyl-2-butenyl 4-diphosphate + 2 Reduced ferredoxin + 2 H+ (R08210, EC 1.17.7.4). Catalysed by 4-hydroxy-3-methylbut-2-en-1-yl diphosphate reductase: C6569_12055.
- trans,trans-Farnesyl diphosphate => di-trans,poly-cis-Undecaprenyl diphosphate. trans,trans-Farnesyl diphosphate + 8 Isopentenyl diphosphate <=> di-trans,poly-cis-Undecaprenyl diphosphate + 8 Diphosphate (R06447, EC 2.5.1.31). Catalysed by undecaprenyl diphosphate synthase: C6569_07830.
- trans,trans-Farnesyl diphosphate => all-trans-Octaprenyl diphosphate. trans,trans-Farnesyl diphosphate + 5 Isopentenyl diphosphate <=> all-trans-Octaprenyl diphosphate + 5 Diphosphate (R09248, EC 2.5.1.90). Catalysed by octaprenyl-diphosphate synthase: C6569_11360.

Name of this pathway: Terpenoid backbone biosynthesis - Phreatobacter cathodiphilus
KEGG pathway phr00900
Class: Metabolism > Metabolism of terpenoids and polyketides
